Biosynthesis of EPA-derived SPMs

Organism: Canis familiaris
Source: Reactome R-CFA-9018679; GO: long-chain fatty acid biosynthetic process (GO:0042759)

Inferred computationally, by protein orthology, from the curated human pathway; names of forms and residue numbers follow that pathway's proteins.

Parent pathway: Biosynthesis of specialized proresolving mediators (SPMs)
Child pathways:
- Biosynthesis of E-series 18(R)-resolvins
- Biosynthesis of E-series 18(S)-resolvins

PMID: 21766791, 19050288, 26393581, 11034610, 28694914, 12391014

Steps:

1. Ac-PTGS2 dimer oxidises EPA to 18(R)-HpEPE or 18(S)-HpEPE
Equation: O2 + EPA → 18(S)-HpEPE, 18(R)-HpEPE
Takes place in: cytosol
Enzyme or catalyst: Ac-PTGS2 dimer [endoplasmic reticulum membrane], oxidoreductase activity, acting on single donors with incorporation of molecular oxygen, incorporation of two atoms of oxygen (EC 1.13.11)
Where:
  EPA = all-cis-5,8,11,14,17-icosapentaenoate
  18(S)-HpEPE, 18(R)-HpEPE = any of 18(S)-HpEPE, 18(R)-HpEPE
  18(S)-HpEPE = (18S)-hydroperoxyicosapentaenoic acid
  18(R)-HpEPE = (5Z,8Z,11Z,14Z,16E,18R)-18-hydroperoxyicosapentaenoic acid
  Ac-PTGS2 dimer = complex of heme b, PTGS2, O-acetyl-L-serine-PTGS2
  O-acetyl-L-serine-PTGS2: with O-acetyl-L-serine at 516
PMID: 26859324, 21206090, 11034610, 23786234
Follows, from another pathway: ASA- acetylates PTGS2 (in Synthesis of Prostaglandins (PG) and Thromboxanes (TX))
Leads on, in another pathway, to: GPX4-2 reduces 18(S)-HpEPE to 18(S)-HEPE (in Biosynthesis of E-series 18(S)-resolvins); GPX4-2 reduces 18(R)-HpEPE to 18(R)-HEPE (in Biosynthesis of E-series 18(R)-resolvins)

Participating genes (sub-pathways included) (6): ALOX15, ALOX5, GPX4, HPGD, LTA4H, PTGS2